# Bacterial secretion system - Streptococcus pasteurianus
KEGG pathway stb03070
Organism: Streptococcus pasteurianus (Prokaryotes > Bacteria > Bacilli > Streptococcus)
Genes are placed on KEGG's reference pathway by orthology. The organism may not use every step.
Class: Environmental Information Processing > Membrane transport

[Genes]
- secE (SGPB_0125): preprotein translocase SecE subunit [K03073]
- secG (SGPB_1497): preprotein translocase SecG subunit [K03075]
- secY (SGPB_0068): preprotein translocase SecY subunit [K03076]
- yajC (SGPB_0190): preprotein translocase YajC subunit [K03210]
- yidC.1 (SGPB_1631): preprotein translocase YidC subunit [K03217]
- yidC.2 (SGPB_1869): preprotein translocase YidC subunit [K03217]
- secA (SGPB_1720): preprotein translocase SecA subunit [K03070; EC 7.4.2.8]
- ftsY (SGPB_1441): signal recognition particle receptor [K03110]
- ffh (SGPB_0930): signal recognition particle, subunit SRP54/Ffh [K03106; EC 3.6.5.4]
